A KEGG organism pathway
Organism: Stenomitos frigidus (Prokaryotes > Bacteria > Cyanobacteriota > Stenomitos)
Projected from a reference pathway through KEGG orthologs, so not all of it need apply to this organism.
Only part of this genome's gene assignments is listed here.

## Genes
  ruvC (RBJ76_22690): crossover junction endodeoxyribonuclease RuvC [K01159; EC 3.1.21.10]
  dnaB (RBJ76_07830): replicative DNA helicase [K02314; EC 5.6.2.3]
  dnaG (RBJ76_21745): DNA primase [K02316; EC 2.7.7.101]
  polA (RBJ76_10910): DNA polymerase I [K02335; EC 2.7.7.7]
  dnaN (RBJ76_13265): DNA polymerase III subunit beta [K02338; EC 2.7.7.7]
  dnaN (RBJ76_15520): DNA polymerase III subunit beta [K02338; EC 2.7.7.7]
  holA (RBJ76_09750): DNA polymerase III subunit delta [K02340; EC 2.7.7.7]
  RBJ76_23820: DNA polymerase III subunit gamma/tau [K02343; EC 2.7.7.7]
  ruvB (RBJ76_11495): holliday junction DNA helicase RuvB [K03551; EC 5.6.2.4]
  recA (RBJ76_06565): recombination protein RecA [K03553]
  recO (RBJ76_22885): DNA repair protein RecO (recombination protein O) [K03584]
  recN (RBJ76_09160): DNA repair protein RecN (Recombination protein N) [K03631]
  recG (RBJ76_07785): ATP-dependent DNA helicase RecG [K03655; EC 5.6.2.4]
  recJ (RBJ76_04155): single-stranded-DNA-specific exonuclease RecJ [K07462; EC 3.1.-.-]

Name of this pathway: Homologous recombination - Stenomitos frigidus
KEGG pathway sfri03440
Class: Genetic Information Processing > Replication and repair
